Pathway: Glycerophospholipid metabolism - Mycolicibacterium brumae
KEGG pathway mbrm00564
Organism: Mycolicibacterium brumae (Prokaryotes > Bacteria > Actinomycetota > Mycolicibacterium)
Genes are placed on KEGG's reference pathway by orthology. The organism may not use every step.
Only part of this genome's gene assignments is listed here.
Class: Metabolism > Lipid metabolism

## Reactions
Ethanolamine <=> Acetaldehyde. Ethanolamine <=> Acetaldehyde + Ammonia (R00749, EC 4.3.1.7). Catalysed by ethanolamine ammonia-lyase large subunit: L2Z93_003169; ethanolamine ammonia-lyase small subunit: eutC (L2Z93_003168).
CDP-diacylglycerol => Phosphatidylglycerophosphate. CDP-diacylglycerol + sn-Glycerol 3-phosphate <=> CMP + Phosphatidylglycerophosphate (R01801, EC 2.7.8.5). Catalysed by CDP-diacylglycerol---glycerol-3-phosphate 3-phosphatidyltransferase: pgsA (L2Z93_002373).
